Mycoplasmopsis synoviae 51SH

Carbohydrate-active enzymes of this genome, by CAZy family (locus or protein name [GenBank protein]).
Taxonomy ID: 2109
Lineage: cellular organisms; Bacteria; Bacillati; Mycoplasmatota; Mycoplasmoidales; Metamycoplasmataceae; Mycoplasmopsis
Glycoside Hydrolases (GH) in 3 proteins

GH13 (1): K6989_01800 [UBX97728.1]
GH33 (1): K6989_02330 [UBX97222.1]
GH65 (1): K6989_01795 [UBX97727.1]